Oxidative Phosphorylation in Aeromonas salmonicida subsp salmonicida A449
Subsystem of EMBL GEMs Aeromonas salmonicida subsp salmonicida A449, a genome-scale metabolic model of Aeromonas salmonicida subsp salmonicida A449. It holds 44 reactions and 62 genes.
The model file names no subsystems; reactions are grouped by the subsystem or pathway that their identifiers have in BiGG, VMH, KEGG or MetaCyc, so a group may be only a fragment of its pathway.

1. ATP synthase (four protons for one ATP) (periplasm), EC 3.6.3.14
   ADP [cytosol] + Phosphate [cytosol] + 4 H+ [periplasm] -> ATP [cytosol] + 3 H+ [cytosol] + H2O [cytosol]
   Genes: atpB and WP_005319616.1 and atpF and atpH and atpA and WP_005319626.1 and atpD and WP_085941671.1

2. Cytochrome oxidase bd (ubiquinol-8: 2 protons)
   2 H+ [cytosol] + 0.5 O2 [cytosol] + Ubiquinol-8 [cytosol] -> H2O [cytosol] + Ubiquinone-8 [cytosol] + 2 H+ [extracellular space]
   Genes: cydB and ONZ54_RS03750

3. Cytochrome oxidase bd (ubiquinol-8: 2 protons) (periplasm)
   2 H+ [cytosol] + 0.5 O2 [cytosol] + Ubiquinol-8 [cytosol] -> H2O [cytosol] + Ubiquinone-8 [cytosol] + 2 H+ [periplasm]
   Genes: cydB and ONZ54_RS03750

4. Formate dehydrogenase (quinone-8: 2 protons), EC 1.2.2.1
   Formate [cytosol] + 3 H+ [cytosol] + Ubiquinone-8 [cytosol] -> CO2 [cytosol] + Ubiquinol-8 [cytosol] + 2 H+ [extracellular space]
   Genes: WP_011898652.1

5. Glycerol-3-phosphate dehydrogenase (ubiquinone-8)
   Glycerol 3-phosphate + Ubiquinone-8 -> Dihydroxyacetone phosphate + Ubiquinol-8  (cytosol)
   Genes: WP_005310072.1 or (WP_005310962.1 and WP_005310964.1)

6. Glucose dehydrogenase (ubiquinone-8 as acceptor) (periplasm)
   Ubiquinone-8 [cytosol] + D-Glucose [periplasm] + H2O [periplasm] -> Ubiquinol-8 [cytosol] + D-Gluconate [periplasm] + H+ [periplasm]
   Genes: WP_005311896.1

7. Hydrogenase (ubiquinone-8: 2 protons)
   2 H+ [cytosol] + H2 [cytosol] + Ubiquinone-8 [cytosol] -> Ubiquinol-8 [cytosol] + 2 H+ [extracellular space]
   Genes: WP_005315099.1 and WP_011898643.1

8. Hydrogenase (ubiquinone-8: 2 protons) (periplasm)
   2 H+ [cytosol] + H2 [cytosol] + Ubiquinone-8 [cytosol] -> Ubiquinol-8 [cytosol] + 2 H+ [periplasm]
   Genes: (WP_005315099.1 and WP_011898643.1) or (WP_005315099.1 and WP_005315103.1 and hybB and WP_011898643.1)

9. NADH dehydrogenase (ubiquinone-8 & 3 protons), EC 1.6.5.3
   4 H+ [cytosol] + NADH [cytosol] + Ubiquinone-8 [cytosol] -> NAD+ [cytosol] + Ubiquinol-8 [cytosol] + 3 H+ [extracellular space]
   Genes: WP_005314885.1 and WP_005314888.1 and nuoK and WP_005314894.1 and WP_005314897.1 and nuoH and WP_005314902.1 and WP_005314905.1 and nuoE and WP_005314913.1 and ONZ54_RS09645 and WP_005314928.1 and WP_011898625.1

10. NADH dehydrogenase (ubiquinone-8 & 3 protons) (periplasm), EC 1.6.5.3
   4 H+ [cytosol] + NADH [cytosol] + Ubiquinone-8 [cytosol] -> NAD+ [cytosol] + Ubiquinol-8 [cytosol] + 3 H+ [periplasm]
   Genes: WP_005314885.1 and WP_005314888.1 and nuoK and WP_005314894.1 and WP_005314897.1 and nuoH and WP_005314902.1 and WP_005314905.1 and nuoE and WP_005314913.1 and ONZ54_RS09645 and WP_005314928.1 and WP_011898625.1

11. NADH dehydrogenase (ubiquinone-8 )
   H+ + NADH + Ubiquinone-8 -> NAD+ + Ubiquinol-8  (cytosol)
   Genes: WP_011898855.1

12. NADPH Quinone Reductase (Ubiquinone-8)
   H+ + NADPH + Ubiquinone-8 -> NADP+ + Ubiquinol-8  (cytosol)
   Genes: WP_011898357.1

13. NAD transhydrogenase, EC 1.6.1.3
   NAD+ + NADPH -> NADH + NADP+  (cytosol)
   Genes: WP_005318454.1 and pntB

14. Nitrite Reductase (NADH), EC 1.7.1.4
   5 H+ + 3 NADH + Nitrite -> 2 H2O + 3 NAD+ + Ammonium  (cytosol)
   Genes: WP_005318375.1 and WP_085941392.1

15. QRr
   H+ + NADPH + Ubiquinone -> NADP+ + Ubiquinol  (cytosol)
   Genes: WP_005317667.1

16. Succinate dehyrdogenase
   FADH2 + Ubiquinone-8 -> FAD + Ubiquinol-8  (cytosol)
   Genes: sdhC and WP_005310895.1 and WP_005310899.1 and sdhA

17. Tetrathionate Dehydrogenase ubiquinone 8  periplasm
   Ubiquinol-8 [cytosol] + Tetrathionate [periplasm] -> Ubiquinone-8 [cytosol] + 2 H+ [periplasm] + 2 Thiosulfate [periplasm]

18. NAD(P) transhydrogenase, EC 1.6.1.1
   NADH [cytosol] + NADP+ [cytosol] + 2 H+ [extracellular space] -> 2 H+ [cytosol] + NAD+ [cytosol] + NADPH [cytosol]
   Genes: WP_005318454.1 and pntB

19. NAD(P) transhydrogenase (periplasm), EC 1.6.1.1
   NADH [cytosol] + NADP+ [cytosol] + 2 H+ [periplasm] -> 2 H+ [cytosol] + NAD+ [cytosol] + NADPH [cytosol]
   Genes: WP_005318454.1 and pntB

20. Thioredoxin reductase (NADPH), EC 1.8.1.9
   H+ + NADPH + Oxidized thioredoxin -> NADP+ + Reduced thioredoxin  (cytosol)
   Genes: WP_005310372.1 or WP_005310734.1 or WP_005310951.1 or WP_005311038.1 or WP_005313862.1 or (WP_005310734.1 and WP_005311038.1) or (WP_005310734.1 and trxA)

21. CYO1b
   0.5 O2 + 2 Ferrocytochrome c C42H53FeN8O6S2 -> H2O + 2 Ferricytochrome c  (cytosol)
   Genes: WP_005315607.1 and ONZ54_RS11605 and ccoO and WP_005315616.1

22. CYO1 KT
   2 H+ [cytosol] + Ubiquinol-8 [cytosol] + 2 Ferricytochrome c [cytosol] -> Ubiquinone-8 [cytosol] + 2 H+ [periplasm] + 2 Ferrocytochrome c C42H53FeN8O6S2 [cytosol]
   Genes: WP_005314357.1 and ONZ54_RS01915 and petA

23. Cytochrome oxidase bd (menaquinol-8: 2 protons) (periplasm)
   2 H+ [cytosol] + Menaquinol 8 [cytosol] + 0.5 O2 [cytosol] -> H2O [cytosol] + Menaquinone 8 [cytosol] + 2 H+ [periplasm]
   Genes: cydB and ONZ54_RS03750

24. Glycerol-3-phosphate dehydrogenase (menaquinone-8)
   Glycerol 3-phosphate + Menaquinone 8 -> Dihydroxyacetone phosphate + Menaquinol 8  (cytosol)
   Genes: WP_005310962.1 and WP_005310964.1

25. Dimethyl sulfoxide reductase (Menaquinol 8)
   Menaquinol 8 [cytosol] + Dimethyl sulfoxide [extracellular space] -> Menaquinone 8 [cytosol] + Dimethyl sulfide [extracellular space] + H2O [extracellular space]
   Genes: WP_005318522.1 and WP_011898270.1

26. Hydrogenase (menaquinone8: 2 protons) (periplasm)
   2 H+ [cytosol] + H2 [cytosol] + Menaquinone 8 [cytosol] -> Menaquinol 8 [cytosol] + 2 H+ [periplasm]
   Genes: (WP_005315099.1 and WP_011898643.1) or (WP_005315099.1 and WP_005315103.1 and hybB and WP_011898643.1)

27. Dimethyl sulfoxide reductase (Menaquinol 8) (periplasm)
   Menaquinol 8 [cytosol] + Dimethyl sulfoxide [periplasm] -> Menaquinone 8 [cytosol] + Dimethyl sulfide [periplasm] + H2O [periplasm]
   Genes: WP_005318522.1 and WP_011898270.1

28. NADH dehydrogenase (menaquinone-8 & 0 protons)
   H+ + Menaquinone 8 + NADH -> Menaquinol 8 + NAD+  (cytosol)
   Genes: WP_011898855.1

29. Trimethylamine N-oxide reductase (menaquinol 8)
   Menaquinol 8 [cytosol] + H+ [extracellular space] + Trimethylamine N-oxide [extracellular space] -> Menaquinone 8 [cytosol] + H2O [extracellular space] + Trimethylamine [extracellular space]
   Genes: WP_005318522.1 and WP_011898270.1

30. NADH dehydrogenase (menaquinone-8 & 3 protons) (periplasm), EC 1.6.5.3
   4 H+ [cytosol] + Menaquinone 8 [cytosol] + NADH [cytosol] -> Menaquinol 8 [cytosol] + NAD+ [cytosol] + 3 H+ [periplasm]
   Genes: WP_005314885.1 and WP_005314888.1 and nuoK and WP_005314894.1 and WP_005314897.1 and nuoH and WP_005314902.1 and WP_005314905.1 and nuoE and WP_005314913.1 and ONZ54_RS09645 and WP_005314928.1 and WP_011898625.1

31. Trimethylamine N-oxide reductase (menaquinol 8) (periplasm)
   Menaquinol 8 [cytosol] + H+ [periplasm] + Trimethylamine N-oxide [periplasm] -> Menaquinone 8 [cytosol] + H2O [periplasm] + Trimethylamine [periplasm]
   Genes: WP_005318522.1 and WP_011898270.1

32. NADH dehydrogenase (menaquinone-8 & 2 protons), EC 1.6.5.3
   3 H+ [cytosol] + Menaquinone 8 [cytosol] + NADH [cytosol] -> Menaquinol 8 [cytosol] + NAD+ [cytosol] + 2 H+ [extracellular space]
   Genes: WP_005314885.1 and WP_005314888.1 and nuoK and WP_005314894.1 and WP_005314897.1 and nuoH and WP_005314902.1 and WP_005314905.1 and nuoE and WP_005314913.1 and ONZ54_RS09645 and WP_005314928.1 and WP_011898625.1

33. Dimethyl sulfoxide reductase (Demethylmenaquinol 8)
   2-Demethylmenaquinol 8 [cytosol] + Dimethyl sulfoxide [extracellular space] -> 2-Demethylmenaquinone 8 [cytosol] + Dimethyl sulfide [extracellular space] + H2O [extracellular space]
   Genes: WP_005318522.1 and WP_011898270.1

34. Glycerol-3-phosphate dehydrogenase (demethylmenaquinone-8), EC 1.1.99.5
   2-Demethylmenaquinone 8 + Glycerol 3-phosphate -> 2-Demethylmenaquinol 8 + Dihydroxyacetone phosphate  (cytosol)
   Genes: WP_005310962.1 and WP_005310964.1

35. Dimethyl sulfoxide reductase (Demethylmenaquinol 8) (periplasm)
   2-Demethylmenaquinol 8 [cytosol] + Dimethyl sulfoxide [periplasm] -> 2-Demethylmenaquinone 8 [cytosol] + Dimethyl sulfide [periplasm] + H2O [periplasm]
   Genes: WP_005318522.1 and WP_011898270.1

36. Hydrogenase (Demethylmenaquinone-8: 2 protons), EC 1.18.99.1
   2-Demethylmenaquinone 8 [cytosol] + 2 H+ [cytosol] + H2 [cytosol] -> 2-Demethylmenaquinol 8 [cytosol] + 2 H+ [extracellular space]
   Genes: WP_005315099.1 and WP_011898643.1

37. Trimethylamine N-oxide reductase (demethylmenaquinol 8)
   2-Demethylmenaquinol 8 [cytosol] + H+ [extracellular space] + Trimethylamine N-oxide [extracellular space] -> 2-Demethylmenaquinone 8 [cytosol] + H2O [extracellular space] + Trimethylamine [extracellular space]
   Genes: WP_005318522.1 and WP_011898270.1

38. Hydrogenase (Demethylmenaquinone-8: 2 protons) (periplasm), EC 1.18.99.1
   2-Demethylmenaquinone 8 [cytosol] + 2 H+ [cytosol] + H2 [cytosol] -> 2-Demethylmenaquinol 8 [cytosol] + 2 H+ [periplasm]
   Genes: (WP_005315099.1 and WP_011898643.1) or (WP_005315099.1 and WP_005315103.1 and hybB and WP_011898643.1)

39. Trimethylamine N-oxide reductase (demethylmenaquinol 8) (periplasm)
   2-Demethylmenaquinol 8 [cytosol] + H+ [periplasm] + Trimethylamine N-oxide [periplasm] -> 2-Demethylmenaquinone 8 [cytosol] + H2O [periplasm] + Trimethylamine [periplasm]
   Genes: WP_005318522.1 and WP_011898270.1

40. NADH dehydrogenase (demethylmenaquinone-8 & 3 protons) (periplasm), EC 1.6.5.3
   2-Demethylmenaquinone 8 [cytosol] + 4 H+ [cytosol] + NADH [cytosol] -> 2-Demethylmenaquinol 8 [cytosol] + NAD+ [cytosol] + 3 H+ [periplasm]
   Genes: WP_005314885.1 and WP_005314888.1 and nuoK and WP_005314894.1 and WP_005314897.1 and nuoH and WP_005314902.1 and WP_005314905.1 and nuoE and WP_005314913.1 and ONZ54_RS09645 and WP_005314928.1 and WP_011898625.1

41. NADH dehydrogenase (demethylmenaquinone-8 & 2.8 protons), EC 1.6.5.3
   2-Demethylmenaquinone 8 [cytosol] + 3.8 H+ [cytosol] + NADH [cytosol] -> 2-Demethylmenaquinol 8 [cytosol] + NAD+ [cytosol] + 2.8 H+ [extracellular space]
   Genes: WP_005314885.1 and WP_005314888.1 and nuoK and WP_005314894.1 and WP_005314897.1 and nuoH and WP_005314902.1 and WP_005314905.1 and nuoE and WP_005314913.1 and ONZ54_RS09645 and WP_005314928.1 and WP_011898625.1

42. NADH dehydrogenase (demethylmenaquinone-8 & 0 protons)
   2-Demethylmenaquinone 8 + H+ + NADH -> 2-Demethylmenaquinol 8 + NAD+  (cytosol)
   Genes: WP_011898855.1

43. Fumarate reductase
   Fumarate + Ubiquinol-8 -> Ubiquinone-8 + Succinate  (cytosol)
   Genes: frdA and WP_005317203.1 and WP_005317207.1 and WP_005317209.1

44. Succinate dehydrogenase (irreversible)
   Ubiquinone-8 + Succinate -> Fumarate + Ubiquinol-8  (cytosol)
   Genes: sdhC and WP_005310895.1 and WP_005310899.1 and sdhA